Lignin biosynthesis in Coccomyxa subellipsoidea C-169

Organism: Coccomyxa subellipsoidea C-169. PlantSEED functional roles with their genes and reactions; genes were assigned by protein similarity to curated Arabidopsis enzymes.

Chalcone synthase (EC 2.3.1.74)
  genes: 45842
  3 H+ + 3 Malonyl-CoA + 4-Coumaroyl-CoA => 4 CoA + 3 CO2 + Isosalipurpol
Caffeoyl-CoA O-methyltransferase (EC 2.1.1.104)
  genes: 18896, 57963
  S-Adenosyl-L-methionine + Caffeoyl-CoA <=> S-Adenosyl-homocysteine + H+ + Feruloyl-CoA
Extradiol ring-cleavage dioxygenase [caffealdehyde, other] (EC 1.13.-.-)
  genes: 61826
  O2 + L-Dopa => H+ + 4-(L-Alanin-3-yl)-2-hydroxy-cis,cis-muconate 6-semialdehyde
Cinnamyl alcohol dehydrogenase/reductase (EC 1.1.1.195)
  genes: 26878
  NADP + Coniferol <=> NADPH + H+ + Ferulaldehyde
  NADPH + H+ + p-Coumaraldehyde <=> NADP + p-Coumaryl alcohol
  NADPH + H+ + Sinapaldehyde <=> NADP + Sinapyl alcohol

Class: Cell wall

MetaCyc pathways covered: coniferin metabolism; free phenylpropanoid acid biosynthesis; phenylpropanoid biosynthesis; monolignol glucosides biosynthesis